Cell cycle organisation > mitosis and meiosis > meiotic recombination > meiotic crossover
Magnolia biondii, MapMan bin assignment (PLAZA 5.0)

Identifier: 13.3.5.5
Parent bin: Cell cycle organisation > mitosis and meiosis > meiotic recombination
Child terms with annotated genes: Cell cycle organisation > mitosis and meiosis > meiotic recombination > meiotic crossover > class I interference-sensitive crossover pathway (15); Cell cycle organisation > mitosis and meiosis > meiotic recombination > meiotic crossover > class II interference-insensitive crossover pathway (7); Cell cycle organisation > mitosis and meiosis > meiotic recombination > meiotic crossover > RTR Holliday junction dissolution complex (3); Cell cycle organisation > mitosis and meiosis > meiotic recombination > meiotic crossover > FANCM-MHF DNA remodeling complex (4); Cell cycle organisation > mitosis and meiosis > meiotic recombination > meiotic crossover > FIGL1-FLIP meiotic crossover regulator complex (2)

Cell cycle organisation > mitosis and meiosis > meiotic recombination > meiotic crossover > class I interference-sensitive crossover pathway (15):
- MBI08_g24353_MAGBIO
- MBI02_g14193_MAGBIO
- MBI19_g16657_MAGBIO
- MBI19_g10187_MAGBIO
- MBI05_g14901_MAGBIO
- MBI16_g15384_MAGBIO
- MBI17_g39341_MAGBIO
- MBI06_g08516_MAGBIO
- MBI04_g46123_MAGBIO
- MBI10_g23576_MAGBIO
- MBI04_g09523_MAGBIO
- MBI18_g26501_MAGBIO
- MBI06_g16065_MAGBIO
- MBI17_g46332_MAGBIO
- MBI05_g41336_MAGBIO

Cell cycle organisation > mitosis and meiosis > meiotic recombination > meiotic crossover > class II interference-insensitive crossover pathway (7):
- MBI17_g33308_MAGBIO
- MBI17_g34336_MAGBIO
- MBI02_g15149_MAGBIO
- MBI16_g07042_MAGBIO
- MBI17_g24522_MAGBIO
- MBI11_g12232_MAGBIO
- MBI12_g11810_MAGBIO

Cell cycle organisation > mitosis and meiosis > meiotic recombination > meiotic crossover > RTR Holliday junction dissolution complex (3):
- MBI04_g22192_MAGBIO
- MBI07_g01996_MAGBIO
- MBI07_g47060_MAGBIO

Cell cycle organisation > mitosis and meiosis > meiotic recombination > meiotic crossover > FANCM-MHF DNA remodeling complex (4):
- MBI07_g41901_MAGBIO
- MBI10_g15972_MAGBIO
- MBI17_g38773_MAGBIO
- MBI17_g46833_MAGBIO

Cell cycle organisation > mitosis and meiosis > meiotic recombination > meiotic crossover > FIGL1-FLIP meiotic crossover regulator complex (2):
- MBI07_g34625_MAGBIO
- MBI10_g16832_MAGBIO
